Organism: Filobasidium floriforme. Proteins placed by automatic annotation (unreviewed entries).

Other members. Genes: FFLO_00162 (A0A8K0NTL4)

Pathway: pyridoxal 5'-phosphate salvage (cofactor metabolism) in Filobasidium floriforme.
